L-lysine degradation via saccharopine pathway in Pseudomonas mangiferae

Class: Amino-acid degradation. Proteins placed by automatic annotation (unreviewed entries).

Sub-pathway: glutaryl-CoA from L-lysine
Step 6 of 6: dihydrolipoyllysine-residue succinyltransferase (EC 2.3.1.61). Genes: odhB (FM069_12435, A0A553GXX7)
  N(6)-[(R)-dihydrolipoyl]-L-lysyl-[protein] + succinyl-CoA = N(6)-[(R)-S(8)-succinyldihydrolipoyl]-L-lysyl-[protein] + CoA [RHEA:15213]
